Serine biosynthesis in Vescimonas fastidiosa MM35

Genome GCF_018326305.1 (Clostridia); 3 of 4 orthologous groups present.

- SerA, Phosphoglycerate dehydrogenase (COG0111; EC 1.1.1.95): KI236_RS02170 (WP_212818891.1, 321 aa), KI236_RS05305 (WP_212820666.1, 302 aa)
  (2R)-3-phosphoglycerate + NAD(+) = 3-phosphooxypyruvate + NADH + H(+)
- SerC, Phosphoserine aminotransferase (COG1932; EC 2.6.1.52): KI236_RS05300 (WP_212819917.1, 362 aa)
  (1) O-phospho-L-serine + 2-oxoglutarate = 3-phosphooxypyruvate + L-glutamate. (2) 4-(phosphooxy)-L-threonine + 2-oxoglutarate = (R)-3-hydroxy-2-oxo-4-phosphooxybutanoate + L-glutamate
- GlyA, Glycine/serine hydroxymethyltransferase (COG0112; EC 2.1.2.1): KI236_RS06150 (WP_212820682.1, 409 aa), KI236_RS08975 (WP_212821284.1, 881 aa)
  (6R)-5,10-methylene-5,6,7,8-tetrahydrofolate + glycine + H2O = (6S)-5,6,7,8-tetrahydrofolate + L-serine
Not found in this genome: SerB (COG0560)
